MapMan bin: Cell cycle organisation > mitosis and meiosis > meiotic recombination > meiotic crossover > class I interference-sensitive crossover pathway
Species: Davidia involucrata
Database: MapMan bin assignment (PLAZA 5.0)
Identifier: 13.3.5.5.1
Parent bin: Cell cycle organisation > mitosis and meiosis > meiotic recombination > meiotic crossover
Child terms with annotated genes: Cell cycle organisation > mitosis and meiosis > meiotic recombination > meiotic crossover > class I interference-sensitive crossover pathway > DNA helicase (RCK/MER3) (1); Cell cycle organisation > mitosis and meiosis > meiotic recombination > meiotic crossover > class I interference-sensitive crossover pathway > MSH4-MSH5 Holliday junction stabilizing heterodimer (1); Cell cycle organisation > mitosis and meiosis > meiotic recombination > meiotic crossover > class I interference-sensitive crossover pathway > transverse filament protein of synaptonemal complex (ZYP1/ZIP1) (1); Cell cycle organisation > mitosis and meiosis > meiotic recombination > meiotic crossover > class I interference-sensitive crossover pathway > SHOC1-PTD heterodimer (2); Cell cycle organisation > mitosis and meiosis > meiotic recombination > meiotic crossover > class I interference-sensitive crossover pathway > accessory protein (SPO22/ZIP4) (1); Cell cycle organisation > mitosis and meiosis > meiotic recombination > meiotic crossover > class I interference-sensitive crossover pathway > double Holliday junction resolving protein (MLH3) (2); Cell cycle organisation > mitosis and meiosis > meiotic recombination > meiotic crossover > class I interference-sensitive crossover pathway > pachytene checkpoint protein (PCH2/CRC1) (1); Cell cycle organisation > mitosis and meiosis > meiotic recombination > meiotic crossover > class I interference-sensitive crossover pathway > accessory protein (HEI10/ZIP3) (2); Cell cycle organisation > mitosis and meiosis > meiotic recombination > meiotic crossover > class I interference-sensitive crossover pathway > accessory protein (BVF1) (1)

Cell cycle organisation > mitosis and meiosis > meiotic recombination > meiotic crossover > class I interference-sensitive crossover pathway > DNA helicase (RCK/MER3) (1):
Dinv35096

Cell cycle organisation > mitosis and meiosis > meiotic recombination > meiotic crossover > class I interference-sensitive crossover pathway > MSH4-MSH5 Holliday junction stabilizing heterodimer (1):
- Dinv40770

Cell cycle organisation > mitosis and meiosis > meiotic recombination > meiotic crossover > class I interference-sensitive crossover pathway > transverse filament protein of synaptonemal complex (ZYP1/ZIP1) (1):
Dinv44773

Cell cycle organisation > mitosis and meiosis > meiotic recombination > meiotic crossover > class I interference-sensitive crossover pathway > SHOC1-PTD heterodimer (2):
Dinv28443, Dinv22109

Cell cycle organisation > mitosis and meiosis > meiotic recombination > meiotic crossover > class I interference-sensitive crossover pathway > accessory protein (SPO22/ZIP4) (1):
- Dinv28790

Cell cycle organisation > mitosis and meiosis > meiotic recombination > meiotic crossover > class I interference-sensitive crossover pathway > double Holliday junction resolving protein (MLH3) (2):
Dinv28321 Dinv28320

Cell cycle organisation > mitosis and meiosis > meiotic recombination > meiotic crossover > class I interference-sensitive crossover pathway > pachytene checkpoint protein (PCH2/CRC1) (1):
Dinv38524

Cell cycle organisation > mitosis and meiosis > meiotic recombination > meiotic crossover > class I interference-sensitive crossover pathway > accessory protein (HEI10/ZIP3) (2):
Dinv13363, Dinv26707

Cell cycle organisation > mitosis and meiosis > meiotic recombination > meiotic crossover > class I interference-sensitive crossover pathway > accessory protein (BVF1) (1):
- Dinv34747
